AGORA2 Anaerobaculum hydrogeniformans OS1 ATCC BAA 1850: Valine, leucine, and isoleucine metabolism
Organism: Anaerobaculum hydrogeniformans OS1 ATCC BAA 1850
36 reactions and 22 genes.

reaction | equation | compartment | EC | gene rule | PMID
3-hydroxyisobutyryl-CoA hydrolase | (S)-3-Hydroxyisobutyryl-CoA + H2O -> 3-hydroxy-2-methylpropanoate + CoA + H+ | cytosol | 3.1.2.4 | - | -
3-hydroxyisobutyrate dehydrogenase | 3-hydroxy-2-methylpropanoate + NAD+ -> H+ + (S)-Methylmalonate semialdehyde + NADH | cytosol | 1.1.1.31 | - | -
(S)-Methylmalonate semialdehyde:NAD+ oxidoreductase (CoA-propanoylating) | CoA + (S)-Methylmalonate semialdehyde + NAD+ -> CO2 + NADH + Propanoyl-CoA | cytosol | 1.2.1.27 | - | -
dihydroxy-acid dehydratase (2,3-dihydroxy-3-methylbutanoate) | (R)-2,3-Dihydroxy-3-methylbutanoate -> 3-methyl-2-oxobutanoate + H2O | cytosol | 4.2.1.9 | 592015.5.1636.peg or 592015.5.607.peg | -
3-methyl-2-oxobutanoate synthase | 3-Carboxy-3-hydroxy-4-methylpentanoate + CoA + H+ <-> 3-methyl-2-oxobutanoate + Acetyl-CoA + H2O | cytosol | 2.3.3.13, 4.1.3.12 | 592015.5.319.peg | -
Valine dehydrogenase (NAD+) | H2O + NAD+ + L-valine <-> 3-methyl-2-oxobutanoate + H+ + NADH + Ammonium | cytosol | 1.4.1.23 | 592015.5.675.peg | -
2-oxoisovalerate dehydrogenase (acylating; 3-methyl-2-oxobutanoate) | 3-methyl-2-oxobutanoate + CoA + NAD+ -> CO2 + isobutyryl-CoA(4-) + NADH | cytosol | 1.2.1.25 | - | -
acyl-CoA dehydrogenase (Isobutiryl-CoA) | 2 isobutyryl-CoA(4-) + O2 -> 2 2-Methylprop-2-enoyl-CoA + 2 H2O | cytosol | 1.3.8.1 | - | -
Valine Transaminase | 2-Oxoglutarate + L-valine <-> 3-methyl-2-oxobutanoate + L-glutamate | cytosol | 2.6.1.42, 2.6.1.6 | 592015.5.2151_18.peg | -
Isoleucine Transaminase | 2-Oxoglutarate + L-isoleucine <-> 3-methyl-2-oxopentanoate + L-glutamate | cytosol | 2.6.1.42 | 592015.5.2151_18.peg | -
Leucine Transaminase | 2-Oxoglutarate + L-leucine <-> 4-methyl-2-oxopentanoate + L-glutamate | cytosol | 2.6.1.42, 2.6.1.6, 2.6.1.67 | 592015.5.2151_18.peg | -
2-oxoisovalerate dehydrogenase (acylating; 4-methyl-2-oxopentaoate) | 4-methyl-2-oxopentanoate + CoA + NAD+ <-> CO2 + Isovaleryl-CoA + NADH | cytosol | 1.2.1.25 | - | -
3-Methylbutanoyl-CoA:(acceptor) 2,3-oxidoreductase | FAD + Isovaleryl-CoA <-> 3-methylbut-2-enoyl-CoA(4-) + FADH2 | cytosol | 1.3.8.4 | - | -
Methylcrotonyl-CoA carboxylase | 3-methylbut-2-enoyl-CoA(4-) + ATP + Bicarbonate <-> trans-3-methylglutaconyl-CoA(5-) + ADP + H+ + phosphate | cytosol | 6.4.1.4 | - | -
(S)-3-Hydroxy-3-methylglutaryl-CoA hydro-lyase | Hydroxymethylglutaryl-CoA <-> trans-3-methylglutaconyl-CoA(5-) + H2O | cytosol | 4.2.1.18 | - | -
(2R,3S)-3-methylmalate:NAD+ oxidoreductase | D-erythro-3-Methylmalate + NAD+ -> 2-Oxobutanoate + CO2 + NADH | cytosol | - | 592015.5.318.peg | -
(S)-2-Aceto-2-hydroxybutanoate pyruvate-lyase (carboxylating) | 2-Oxobutanoate + Hydroxy ethyl Thiamin diphosphate <-> (S)-2-Aceto-2-hydroxybutanoate + Thiamine diphosphate | cytosol | 2.2.1.6 | 592015.5.317_6.peg or 592015.5.321_7.peg | -
(S)-2-Aceto-2-hydroxybutanoate isomerase | (S)-2-Aceto-2-hydroxybutanoate <-> (R)-3-Hydroxy-3-methyl-2-oxopentanoate | cytosol | 1.1.1.86, 5.4.99.3 | 592015.5.peg.320 | -
(R)-2,3-Dihydroxy-3-methylpentanoate:NADP+ oxidoreductase | (R)-2,3-Dihydroxy-3-methylpentanoate + NADP+ <-> (R)-3-Hydroxy-3-methyl-2-oxopentanoate + H+ + NADPH | cytosol | 1.1.1.86 | 592015.5.peg.320 | -
ketol-acid reductoisomerase (2-Acetolactate) | (S)-2-Aceto-2-hydroxybutanoate + H+ + NADPH <-> (R)-2,3-Dihydroxy-3-methylpentanoate + NADP+ | cytosol | 1.1.1.86 | 592015.5.320.peg | -
Dihydroxy-acid dehydratase (2,3-dihydroxy-3-methylpentanoate) | (R)-2,3-Dihydroxy-3-methylpentanoate -> 3-methyl-2-oxopentanoate + H2O | cytosol | 4.2.1.9 | 592015.5.1636.peg or 592015.5.607.peg | -
pyruvatethiamin diphosphate acetaldehydetransferase | H+ + Pyruvate + Thiamine diphosphate -> CO2 + Hydroxy ethyl Thiamin diphosphate | cytosol | 2.2.1.6 | 592015.5.peg.317 and 592015.5.peg.321 | -
2-Acetolactate pyruvate-lyase (carboxylating) | (S)-2-Acetolactate + Thiamine diphosphate <-> Hydroxy ethyl Thiamin diphosphate + Pyruvate | cytosol | 2.2.1.6 | 592015.5.317_6.peg or 592015.5.321_7.peg | -
3-isopropylmalate dehydrogenase (EC 1.1.1.85) | 3-Carboxy-2-hydroxy-4-methylpentanoate + NAD+ <-> 3-Carboxy-4-methyl-2-oxopentanoate + H+ + NADH | cytosol | 1.1.1.85 | 592015.5.318.peg | -
2-Oxo-4-methyl-3-carboxypentanoate decarboxylation | 3-Carboxy-4-methyl-2-oxopentanoate + H+ -> 4-methyl-2-oxopentanoate + CO2 | cytosol | 1.1.1.85 | - | -
3-isopropylmalate dehydratase | 3-Carboxy-2-hydroxy-4-methylpentanoate <-> 2-Isopropylmaleate + H2O | cytosol | 4.2.1.33 | 592015.5.1351_16.peg or 592015.5.1352_15.peg or 592015.5.1811_16.peg or 592015.5.1812_15.peg or 592015.5.58_16.peg or 592015.5.59_15.peg | -
2-isopropylmalate hydratase | 2-Isopropylmaleate + H2O <-> 3-Carboxy-3-hydroxy-4-methylpentanoate | cytosol | 4.2.1.33 | 592015.5.1351_16.peg or 592015.5.1352_15.peg or 592015.5.1811_16.peg or 592015.5.1812_15.peg or 592015.5.58_16.peg or 592015.5.59_15.peg | -
ketol-acid reductoisomerase (2,3-dihydroxy-3-methylbutanoate) | (R)-2,3-Dihydroxy-3-methylbutanoate + NADP+ <-> (S)-2-Acetolactate + H+ + NADPH | cytosol | 1.1.1.86 | 592015.5.320.peg | -
(S)-2-Acetolactate isomerase | (S)-2-Acetolactate <-> 2-Oxo-3-hydroxyisovalerate | cytosol | 5.4.99.3, 1.1.1.86 | 592015.5.320.peg | -
ketol-acid reductoisomerase (2,3-dihydroxy-3-methylbutanoate) | (R)-2,3-Dihydroxy-3-methylbutanoate + NADP+ <-> 2-Oxo-3-hydroxyisovalerate + H+ + NADPH | cytosol | 1.1.1.86 | 592015.5.320.peg | -
L-leucine:NAD+ oxidoreductase(deaminating) irreversible | H2O + L-leucine + NAD+ -> 4-methyl-2-oxopentanoate + H+ + NADH + Ammonium | cytosol | - | 592015.5.675.peg | -
ile-L[c]:nad[c]+ oxidoreductase(deaminating) irreversible | H2O + L-isoleucine + NAD+ -> 3-methyl-2-oxopentanoate + H+ + NADH + Ammonium | cytosol | - | 592015.5.675.peg | -
2-Methylacetyl-CoA thiolase | 2-methylacetoacetyl-CoA(4-) + CoA -> Acetyl-CoA + Propanoyl-CoA | cytosol | 2.3.1.16 | 592015.5.peg.1994 | -
Methylmalonyl Coenzyme A Decarboxylase | H+ + (S)-methylmalonyl-CoA(5-) -> CO2 + Propanoyl-CoA | cytosol | 4.1.1.9 | 592015.5.peg.1984 | -
methylmalonate-semialdehyde dehydrogenase (propanol) | CoA + NAD+ + Propanal -> H+ + NADH + Propanoyl-CoA | cytosol | 1.2.1.27 | 592015.5.peg.348 | -
3-oxoacid CoA-transferase (Succinyl-CoA: acetoacetate) | Acetoacetate + Succinyl-CoA <-> Acetoacetyl-CoA + Succinate | cytosol | 2.8.3.5 | 592015.5.peg.1993 | -

Genes: 592015.5.peg.320, 592015.5.319.peg, 592015.5.317_6.peg, 592015.5.321_7.peg, 592015.5.peg.317, 592015.5.peg.321, 592015.5.320.peg, 592015.5.1636.peg, 592015.5.607.peg, 592015.5.2151_18.peg, 592015.5.318.peg, 592015.5.1351_16.peg, 592015.5.1352_15.peg, 592015.5.1811_16.peg, 592015.5.1812_15.peg, 592015.5.58_16.peg, 592015.5.59_15.peg, 592015.5.675.peg, 592015.5.peg.1994, 592015.5.peg.1984, 592015.5.peg.348, 592015.5.peg.1993